Exchange/demand reaction in Haemophilus pittmaniae NCTC13334
Subsystem of AGORA2 Haemophilus pittmaniae NCTC13334, a genome-scale metabolic model of Haemophilus pittmaniae NCTC13334, version 2.01. It holds 116 reactions and 105 genes.
Reactions are grouped by the subsystem they have in other AGORA2 strains.

- ATP + H2O → ADP + H+ + phosphate in the cytoplasm. Demand for ATP, Cytosolic, no gene assigned. MetaNetX MNXR892.
- → DNA replication in the cytoplasm. DNA replication, encoded by CKV74_RS09740 and CKV74_RS06925 and unknown gene and CKV74_RS05045 and unknown genes and CKV74_RS03370 and CKV74_RS08015 and CKV74_RS00010 and unknown gene and CKV74_RS06730 and CKV74_RS02440 and CKV74_RS02465 and CKV74_RS02020 and CKV74_RS09730 and CKV74_RS04640 and unknown genes and (CKV74_RS02965 or CKV74_RS00595) and unknown gene and (CKV74_RS05765 or CKV74_RS00005) and (CKV74_RS06880 or CKV74_RS09500 or CKV74_RS09510) and CKV74_RS01990.
- → Protein biosynthesis in the cytoplasm. Protein biosynthesis, encoded by CKV74_RS03660 and unknown gene and CKV74_RS05180 and CKV74_RS07810 and CKV74_RS03685 and CKV74_RS02015 and CKV74_RS02060 and unknown gene and CKV74_RS04125 and CKV74_RS00180 and CKV74_RS02055 and CKV74_RS08625 and CKV74_RS08870 and CKV74_RS05055 and CKV74_RS09905 and unknown gene and CKV74_RS01405 and CKV74_RS03695 and CKV74_RS02040 and (CKV74_RS06220 or CKV74_RS08335) and CKV74_RS01605 and CKV74_RS02080 and CKV74_RS00225 and CKV74_RS02065 and CKV74_RS05285 and CKV74_RS04740 and CKV74_RS10205 and CKV74_RS06915 and CKV74_RS01690 and CKV74_RS03625 and CKV74_RS09155 and CKV74_RS03715 and CKV74_RS03630 and CKV74_RS07340 and CKV74_RS01350 and CKV74_RS00750 and CKV74_RS02050 and (CKV74_RS08550 or CKV74_RS06585) and CKV74_RS00755 and CKV74_RS03740 and CKV74_RS01705 and CKV74_RS02045 and CKV74_RS09150 and CKV74_RS01335 and CKV74_RS05195 and CKV74_RS00080 and CKV74_RS03720 and CKV74_RS03725 and CKV74_RS00925 and CKV74_RS03730 and CKV74_RS03670 and CKV74_RS01330 and CKV74_RS02030 and CKV74_RS07475 and CKV74_RS03690 and CKV74_RS02035 and CKV74_RS00910 and CKV74_RS01610 and CKV74_RS04210 and CKV74_RS06020 and CKV74_RS02070 and CKV74_RS00920 and CKV74_RS03705 and CKV74_RS07335 and unknown gene and CKV74_RS09595 and CKV74_RS03665 and CKV74_RS03675 and CKV74_RS08580 and CKV74_RS03700 and CKV74_RS10305 and CKV74_RS02075 and CKV74_RS04065 and CKV74_RS01320 and CKV74_RS03680 and CKV74_RS06950 and CKV74_RS07805.
- → RNA transcription in the cytoplasm. RNA transcription, encoded by CKV74_RS07940 and CKV74_RS09340 and unknown gene and CKV74_RS05190 and CKV74_RS05240 and CKV74_RS10300 and CKV74_RS03640 and CKV74_RS02025 and CKV74_RS03635 and unknown genes and CKV74_RS03735 and CKV74_RS07540.
Boundary reactions, cytoplasm, leaves the system: 5-deoxyribose.
Boundary reactions, cytoplasm, both ways: 4,5-dihydroxy-2,3-pentanedione; Produced biomass.
Boundary reactions, extracellular, both ways: meso-2,6-Diaminoheptanedioate; Acetate; Acetaldehyde; N-acetyl-D-glucosamine; Adenosylcobalamin; 2-Oxoglutarate; L-alanine; L-alanyl-L-aspartate; L-alanyl-L-glutamine; L-alanyl-L-glutamate; L-alanylglycine; L-alanyl-L-histidine; L-alanyl-L-leucine; L-alanyl-L-threonine; Arbutin; L-arginine; L-aspartate; calcium(2+); Cob(I)alamin; Cob(II)alamin; Cadmium; L-cysteinylglycine; Choline; Citrate; Chloride; Carbon dioxide; Co2+; Cu2+; Ethanol; Fe2+; Fe3+; Ferrichrome; Folate; Formate; D-Fructose; Fumarate; D-Galactose; galactitol; D-Glucosamine; D-glucose; L-glutamate; Glycyl-L-asparagine; Glycyl-L-aspartate; Glycerol; Glycerol 3-phosphate; Gly-Cys; Glycyl-L-glutamine; Glycyl-L-glutamate; Glycylleucine; Glycyl-L-methionine; Glycylphenylalanine; Glycylproline; Glycyl-L-tyrosine; proton; Water; Hexadecanoate (n-C16:0); Hg2+; Hypoxanthine; L-isoleucine; potassium; D-lactate; L-lactate; L-leucine; L-malate; Maltose; D-Mannose; D-Methionine; L-methionine; L-methionyl-L-alanine; L-methionine-R-sulfoxide; L-Methionine Sulfoxide; magnesium; Mn2+; D-Mannitol; Sodium; Ammonium; NMN; Nitrate; O2; octadecanoate (n-C18:0); Ornithine; Lead; L-phenylalanine; Protoheme; hydrogenphosphate; (R)-Pantothenate; Diphosphate; Phenylpropanoate; L-proline; Putrescine; Salicin; D-glucitol; L-serine; Siroheme; sulfate; Spermidine; Succinate; Sucrose; Taurine; Thiamin; Trehalose; L-tryptophan; thiosulfate(2-); tetradecanoate (n-C14:0); L-tyrosine; uracil; L-valine; Xanthine; Zinc.